Lipid metabolism > glycerolipid metabolism > phosphatidylethanolamine biosynthesis > mitochondrial phosphatidylserine decarboxylation pathway > phosphatidylserine-transfer-dependent route
Arabidopsis thaliana, MapMan bin assignment (MapMan store resource 532)

Identifier: 5.2.4.3.1
Parent bin: Lipid metabolism > glycerolipid metabolism > phosphatidylethanolamine biosynthesis > mitochondrial phosphatidylserine decarboxylation pathway
Child terms with annotated genes: Lipid metabolism > glycerolipid metabolism > phosphatidylethanolamine biosynthesis > mitochondrial phosphatidylserine decarboxylation pathway > phosphatidylserine-transfer-dependent route > UPS2-Mdm35 phospholipid transfer complex (2)

Lipid metabolism > glycerolipid metabolism > phosphatidylethanolamine biosynthesis > mitochondrial phosphatidylserine decarboxylation pathway > phosphatidylserine-transfer-dependent route > UPS2-Mdm35 phospholipid transfer complex (2):
AT4G33100, AT5G13070
